# Nitrogen metabolism - Thermatribacter velox
KEGG pathway tvx00910
Organism: Thermatribacter velox (Prokaryotes > Bacteria > Atribacterota > Thermatribacter)
The steps and any description are KEGG's general ones. This genome's genes are matched to them by orthology.
Only part of this genome's gene assignments is listed here.
Class: Metabolism > Energy metabolism

[Reactions]
Ammonia => L-Glutamine. ATP + L-Glutamate + Ammonia <=> ADP + Orthophosphate + L-Glutamine (R00253, EC 6.3.1.2). Catalysed by glutamine synthetase: glnA (QBE54_04485).
L-Glutamate <=> Ammonia. L-Glutamate + NAD+ + H2O <=> 2-Oxoglutarate + Ammonia + NADH + H+ (R00243, EC 1.4.1.3). Catalysed by glutamate dehydrogenase (NAD(P)+): QBE54_03785.
L-Glutamate <=> Ammonia. L-Glutamate + NADP+ + H2O <=> 2-Oxoglutarate + Ammonia + NADPH + H+ (R00248, EC 1.4.1.13, 1.4.1.3). Catalysed by glutamate dehydrogenase (NAD(P)+): QBE54_03785; glutamate synthase (NADPH) small chain: gltA (QBE54_04915).
L-Glutamine => L-Glutamate. 2 L-Glutamate + NADP+ <=> L-Glutamine + 2-Oxoglutarate + NADPH + H+ (R00114, EC 1.4.1.13). Catalysed by glutamate synthase (NADPH) small chain: gltA.
Hydroxylamine => Ammonia. Ammonia + NAD+ + H2O <=> Hydroxylamine + NADH + H+ (R00143, EC 1.7.99.1). Catalysed by hydroxylamine reductase: hcp (QBE54_05020).
